A KEGG organism pathway
Organism: Thermococcus celer (Prokaryotes > Archaea > Methanobacteriota > Thermococcus)
Derived from the reference map by orthology, which does not show that the pathway is active here.
Only part of this genome's gene assignments is listed here.

[Reactions]
* Benzoyl phosphate => Benzoate. Benzoyl phosphate + H2O <=> Benzoate + Orthophosphate (R01421, EC 3.6.1.7). Catalysed by acylphosphatase: A3L02_06745.
* Phenol => 4-Hydroxybenzoate. 4-Hydroxybenzoate <=> Phenol + CO2 (R01238, EC 4.1.1.61). Catalysed by flavin prenyltransferase: A3L02_04065.

Name of this pathway: Aminobenzoate degradation - Thermococcus celer
KEGG pathway tce00627
Class: Metabolism > Xenobiotics biodegradation and metabolism
